Organism: Populus trichocarpa
Source: PlantGSEA

Genes (4):
Potri.004G014800, Potri.012G066100, Potri.015G057700, Potri.T091100

Gene set: KEGG_F-TYPE_H+-TRANSPORTING_ATPASE_SUBUNIT_GAMMA
F-type H+-transporting ATPase subunit gamma
